KBase model GCF_000950575.1: Biotin metabolism
Organism: Psychromicrobium lacuslunae
3 reactions and 3 genes.
The model file names no subsystems; reactions are grouped by the subsystem or pathway that their identifiers have in BiGG, VMH, KEGG or MetaCyc, so a group may be only a fragment of its pathway.

1. 6-Carboxyhexanoyl-CoA:L-alanine C-carboxyhexanoyltransferase (decarboxylating), EC 2.3.1.47
   L-Alanine + H+ + Pimeloyl-CoA => CoA + CO2 + 8-Amino-7-oxononanoate  (cytosol)
   Genes: UM93_RS10175

2. S-Adenosyl-L-methionine:8-amino-7-oxononanoate aminotransferase, EC 2.6.1.62
   S-Adenosyl-L-methionine + 8-Amino-7-oxononanoate <=> 7-8-Diaminononanoate + S-Adenosyl-4-methylthio-2-oxobutanoate  (cytosol)
   Genes: UM93_RS10180

3. 7,8-Diaminononanoate:carbon-dioxide cyclo-ligase, EC 6.3.3.3
   ATP + CO2 + 7-8-Diaminononanoate => ADP + Phosphate + 3 H+ + Dethiobiotin  (cytosol)
   Genes: UM93_RS10165